Iron-sulfur cluster biosynthesis in Alkanindiges hydrocarboniclasticus

Class: Cofactor biosynthesis. Proteins placed by automatic annotation (unreviewed entries).

Member: cysteine desulfurase (EC 2.8.1.7). Genes: iscS (BKE30_10555, A0A1S8CSH0)
  (sulfur carrier)-H + L-cysteine = (sulfur carrier)-SH + L-alanine [RHEA:43892]
